K4C684
Organism: Solanum lycopersicum

Receptors in cell-cell communication lists:
1. K4BEC8: listed by PlantPhoneDB; from orthologs
2. K4CKU5: listed by PlantPhoneDB; from orthologs
3. K4DF65: listed by PlantPhoneDB; from orthologs